Sphingolipid metabolism - Enterococcus gallinarum
KEGG pathway ega00600
Organism: Enterococcus gallinarum (Prokaryotes > Bacteria > Bacilli > Enterococcus)
The steps and any description are KEGG's general ones. This genome's genes are matched to them by orthology.
Class: Metabolism > Lipid metabolism

[Reactions]
- Digalactosylceramide => Galactosylceramide. Digalactosylceramide + H2O <=> Galactosylceramide + D-Galactose (R04019, EC 3.2.1.22). Catalysed by alpha-galactosidase: AL523_04330, AL523_15930; alpha-galactosidase: AL523_16255, AL523_16740, AL523_07400.
- Lactosylceramide => Glucosylceramide. Lactosylceramide + H2O <=> Glucosylceramide + D-Galactose (R03355, EC 3.2.1.23). Catalysed by beta-galactosidase: AL523_00795, AL523_12035.
- Gangliotriaosylceramide-II3 sulfate => Lactosylceramide sulfate. Gangliotriaosylceramide-II3 sulfate + H2O <=> Lactosylceramide sulfate + N-Acetyl-D-galactosamine (R12963, EC 3.2.1.52). Catalysed by hexosaminidase: AL523_02455, AL523_02435.
- Globoside => alpha-D-Galactosyl-(1->4)-beta-D-galactosyl-(1->4)-beta-D-glucosyl-(1<->1)-ceramide. alpha-D-Galactosyl-(1->4)-beta-D-galactosyl-(1->4)-beta-D-glucosyl-(1<->1)-ceramide + N-Acetyl-D-galactosamine <=> Globoside + H2O (R04184, EC 3.2.1.52). Catalysed by hexosaminidase: AL523_02455, AL523_02435.
- alpha-D-Galactosyl-(1->4)-beta-D-galactosyl-(1->4)-beta-D-glucosyl-(1<->1)-ceramide => Lactosylceramide. alpha-D-Galactosyl-(1->4)-beta-D-galactosyl-(1->4)-beta-D-glucosyl-(1<->1)-ceramide + H2O <=> D-Galactose + Lactosylceramide (R03618, EC 3.2.1.22). Catalysed by alpha-galactosidase: AL523_04330, AL523_15930; alpha-galactosidase: AL523_16255, AL523_16740, AL523_07400.
- N-Acetyl-D-galactosaminyl-(N-acetylneuraminyl)-D-galactosyl-D-glucosylceramide => GM3. N-Acetyl-D-galactosaminyl-(N-acetylneuraminyl)-D-galactosyl-D-glucosylceramide + H2O <=> GM3 + N-Acetyl-D-galactosamine (R04586, EC 3.2.1.52). Catalysed by hexosaminidase: AL523_02455, AL523_02435.
- GA2 => Lactosylceramide. GA2 + H2O <=> Lactosylceramide + N-Acetyl-D-galactosamine (R03492, EC 3.2.1.52). Catalysed by hexosaminidase: AL523_02455, AL523_02435.
